Vesicle trafficking > ER export trafficking > vesicle tethering
Lactuca sativa, MapMan bin assignment (PLAZA 5.0)

Identifier: 22.1.3
Parent bin: Vesicle trafficking > ER export trafficking
Child terms with annotated genes: Vesicle trafficking > ER export trafficking > vesicle tethering > TRAPP-I tethering complex (10)

Vesicle trafficking > ER export trafficking > vesicle tethering > TRAPP-I tethering complex (10):
- Lsat_1_v5_gn_6_106621
- Lsat_1_v5_gn_7_108481
- Lsat_1_v5_gn_4_12481
- Lsat_1_v5_gn_5_132260
- Lsat_1_v5_gn_8_6421
- Lsat_1_v5_gn_5_112921
- Lsat_1_v5_gn_9_77921
- Lsat_1_v5_gn_4_105840
- Lsat_1_v5_gn_9_110141
- Lsat_1_v5_gn_5_5821
